pyruvate decarboxylation to acetyl CoA

Organism: Quercus suber
Source: CorkoakCyc enzyme list, placed on PMN pathways by enzyme name (computationally predicted pathway/genome database)

Identifier: PYRUVDEHYD-PWY
Synonyms: pyruvate dehydrogenase complex; acetyl-CoA biosynthesis I (pyruvate dehydrogenase complex); pyruvic acid decarboxylation to acetyl CoA; pyruvate dehydrogenase system
Pathway class: Acetyl-CoA Biosynthesis; Carboxylic Acid Degradation
Part of: superpathway of acetyl-CoA biosynthesis; superpathway of cytosolic glycolysis (plants), pyruvate dehydrogenase and TCA cycle
Linked pathways: pyruvate -> Glycolysis; acetyl-CoA -> TCA cycle
Evidence in the reference record: experimental

Summary (from the reference record of this pathway):
General Information: 2-Oxo acid dehydrogenase complexes convert 2-oxo acids to the corresponding acyl-CoA derivatives in an irreversible reaction. Five members of this family are known at present, including the pyruvate dehydrogenase complex, the 2-oxoglutarate dehydrogenase complex, the branched-chain α-keto acid dehydrogenase complex, the glycine dehydrogenase complex, and the acetoin dehydrogenase complex. The 2-oxo acid dehydrogenase complexes share a common structure. They consist of three main components, namely a 2-oxo acid dehydrogenase (E1), a dihydrolipoamide acyltransferase (E2), and dihydrolipoamide dehydrogenase (E3). Plants have two forms of pyruvate dehydrogenase complex, one in the plastid and the other in the mitochondrion. The two complexes have distinct physiological roles. The plastid pyruvate dehydrogenase complex provides the main acetyl-CoA source for de novo fatty acid biosynthesis (fatty acid biosynthesis initiation I). The mitochondrial complex provides acetyl-CoA for the TCA cycle II (plants and fungi) cycle and NADH for oxidative phosphorylation. Both complexes are feedback inhibited by acetyl-CoA and NADH. However the two complexes differ in other aspects of enzyme characteristics. The mitochondrial complex but not the plastid one is regulated by phosphorylation. The plastid complex requires higher Mg2+ concentration and more alkaline pH for maximal enzyme activity [PMID 12631264].

Reactions in order:
1. coenzyme A + a [pyruvate dehydrogenase E2 protein] N6-S-acetyldihydrolipoyl-L-lysine => acetyl-CoA + a [pyruvate dehydrogenase E2 protein] N6-dihydrolipoyl-L-lysine (EC 2.3.1.12; RXN0-1133)
   enzyme: lipoate acetyltransferase, encoded by LOC112004910, LOC112021220, LOC111992682, LOC112007496, LOC112026449, LOC112030134, LOC112030324, LOC112030325, LOC112036740
   follows step 3
2. a [pyruvate dehydrogenase E2 protein] N6-dihydrolipoyl-L-lysine + NAD+ => a [pyruvate dehydrogenase E2 protein] N6-lipoyl-L-lysine + NADH + H+ (EC 1.8.1.4; RXN0-1132)
   enzyme: dihydrolipoamide dehydrogenase, encoded by LOC112022356, LOC112007313, LOC112024387, LOC112009458, LOC112037784
3. pyruvate + a [pyruvate dehydrogenase E2 protein] N6-lipoyl-L-lysine + H+ => a [pyruvate dehydrogenase E2 protein] N6-S-acetyldihydrolipoyl-L-lysine + CO2 (EC 1.2.4.1; RXN0-1134)
   enzyme: pyruvate:[dihydrolipoyllysine-residue acetyltransferase]-lipoyllysine 2-oxidoreductase, encoded by LOC112017393, LOC111989907, LOC111991035, LOC112021768, LOC111994657, LOC112008516, LOC112008527, LOC112008575, LOC112029190, LOC111983265, LOC112031137, LOC112012907, LOC112001786

Genes (27): LOC112004910, LOC112021220, LOC111992682, LOC112007496, LOC112026449, LOC112030134, LOC112030324, LOC112030325, LOC112036740, LOC112022356, LOC112007313, LOC112024387, LOC112009458, LOC112037784, LOC112017393, LOC111989907, LOC111991035, LOC112021768, LOC111994657, LOC112008516, LOC112008527, LOC112008575, LOC112029190, LOC111983265, LOC112031137, LOC112012907, LOC112001786
